Organism: Paracidovorax anthurii. Proteins placed by automatic annotation (unreviewed entries).

Sub-pathway: UDP from UMP (UMPK route)
Step 1 of 1: UMP kinase (EC 2.7.4.22). Genes: pyrH (AX018_100435, A0A328ZLN4)
  UMP + ATP = UDP + ADP [RHEA:24400]

Sub-pathway: CTP from UDP
Step 2 of 2: CTP synthase (glutamine hydrolyzing) (EC 6.3.4.2). Genes: pyrG (AX018_101612, A0A328ZC33)
  UTP + L-glutamine + ATP + H2O = CTP + L-glutamate + ADP + phosphate + 2 H(+) [RHEA:26426]
  UTP + NH4(+) + ATP = CTP + ADP + phosphate + 2 H(+) [RHEA:16597]
  L-glutamine + H2O = L-glutamate + NH4(+) [RHEA:15889]

Pathway: CTP biosynthesis via de novo pathway (pyrimidine metabolism) in Paracidovorax anthurii.
